Pantothenate and CoA biosynthesis - Hyalella azteca
KEGG pathway hazt00770
Organism: Hyalella azteca (Eukaryotes > Animals > other Arthropods > Crustaceans)
The steps and any description are KEGG's general ones. This genome's genes are matched to them by orthology.
Class: Metabolism > Metabolism of cofactors and vitamins

Coenzyme A biosynthesis, pantothenate => CoA (module M00120, complete in this genome)
1) Pantothenate => D-4'-Phosphopantothenate. ATP + Pantothenate <=> ADP + D-4'-Phosphopantothenate (R03018, EC 2.7.1.33). Catalysed by type II pantothenate kinase: fbl (108670778).
2) D-4'-Phosphopantothenate => (R)-4'-Phosphopantothenoyl-L-cysteine. ATP + D-4'-Phosphopantothenate + L-Cysteine <=> AMP + Diphosphate + (R)-4'-Phosphopantothenoyl-L-cysteine (R04230, EC 6.3.2.51). Catalysed by phosphopantothenate---cysteine ligase (ATP): Ppcs (108667766).
3) (R)-4'-Phosphopantothenoyl-L-cysteine => Pantetheine 4'-phosphate. (R)-4'-Phosphopantothenoyl-L-cysteine <=> Pantetheine 4'-phosphate + CO2 (R03269, EC 4.1.1.36). Catalysed by phosphopantothenoylcysteine decarboxylase: Ppcdc (108675828).
4) Pantetheine 4'-phosphate <=> Dephospho-CoA. ATP + Pantetheine 4'-phosphate <=> Diphosphate + Dephospho-CoA (R03035, EC 2.7.7.3). Catalysed by phosphopantetheine adenylyltransferase / dephospho-CoA kinase: Ppat-Dpck (108680749).
5) Dephospho-CoA => CoA. ATP + Dephospho-CoA <=> ADP + CoA (R00130, EC 2.7.1.24). Catalysed by phosphopantetheine adenylyltransferase / dephospho-CoA kinase: Ppat-Dpck.

Pyrimidine degradation, uracil => beta-alanine, thymine => 3-aminoisobutanoate (module M00046, complete in this genome)
1) Uracil <=> 5,6-Dihydrouracil. 5,6-Dihydrouracil + NADP+ <=> Uracil + NADPH + H+ (R00978, EC 1.3.1.2). Catalysed by dihydropyrimidine dehydrogenase (NADP+): su(r) (108672582).
2) 5,6-Dihydrouracil => 3-Ureidopropionate. 5,6-Dihydrouracil + H2O <=> 3-Ureidopropionate (R02269, EC 3.5.2.2). Catalysed by dihydropyrimidinase: 108676158.
3) 3-Ureidopropionate => beta-Alanine. 3-Ureidopropionate + H2O <=> beta-Alanine + CO2 + Ammonia (R00905, EC 3.5.1.6). Catalysed by beta-ureidopropionase: 108665566.
4) New starting compound: Thymine => (R)-5,6-Dihydrothymine. (R)-5,6-Dihydrothymine + NADP+ <=> Thymine + NADPH + H+ (R01415, EC 1.3.1.2). Catalysed by dihydropyrimidine dehydrogenase (NADP+): su(r).
5) (R)-5,6-Dihydrothymine => (R)-3-Ureidoisobutyrate. (R)-5,6-Dihydrothymine + H2O <=> (R)-3-Ureidoisobutyrate (R03055, EC 3.5.2.2). Catalysed by dihydropyrimidinase: 108676158.
6) (R)-3-Ureidoisobutyrate => (R)-3-Amino-2-methylpropanoate. (R)-3-Ureidoisobutyrate + H2O <=> (R)-3-Amino-2-methylpropanoate + CO2 + Ammonia (R04666, EC 3.5.1.6). Catalysed by beta-ureidopropionase: 108665566.

Further reactions
  L-Valine <=> 3-Methyl-2-oxobutanoic acid. L-Valine + 2-Oxoglutarate <=> 3-Methyl-2-oxobutanoic acid + L-Glutamate (R01214, EC 2.6.1.42). Catalysed by branched-chain amino acid aminotransferase: Bcat (108679231).
  L-Aspartate => beta-Alanine. L-Aspartate <=> beta-Alanine + CO2 (R00489, EC 4.1.1.11). Catalysed by sulfinoalanine decarboxylase / aspartate 1-decarboxylase: 108681567, 108681574.
  3-Aminopropanal => beta-Alanine. 3-Aminopropanal + NAD+ + H2O <=> beta-Alanine + NADH + H+ (R00904, EC 1.2.1.3). Catalysed by aldehyde dehydrogenase (NAD+): 108667391, Aldh (108674543), 108680353.
  Pantetheine 4'-phosphate <=> Dephospho-CoA. Dephospho-CoA + H2O <=> Pantetheine 4'-phosphate + AMP (R03036, EC 3.6.1.9). Catalysed by ectonucleotide pyrophosphatase/phosphodiesterase family member 1/3: 108668951, 108679668, 108681778.
  Pantetheine => Pantetheine 4'-phosphate. ATP + Pantetheine <=> ADP + Pantetheine 4'-phosphate (R02971, EC 2.7.1.33). Catalysed by type II pantothenate kinase: fbl.
  Pantetheine => Pantothenate. Pantetheine + H2O <=> Pantothenate + Cysteamine (R02973, EC 3.5.1.92). Catalysed by pantetheine hydrolase: 108667421.
  N-((R)-Pantothenoyl)-L-cysteine => (R)-4'-Phosphopantothenoyl-L-cysteine. ATP + N-((R)-Pantothenoyl)-L-cysteine <=> ADP + (R)-4'-Phosphopantothenoyl-L-cysteine (R04391, EC 2.7.1.33). Catalysed by type II pantothenate kinase: fbl.

Modules complete in this genome
  Pyrimidine degradation, uracil => beta-alanine, thymine => 3-aminoisobutanoate (M00046)
  Coenzyme A biosynthesis, pantothenate => CoA (M00120)
